L-tyrosine biosynthesis in Streptomyces alboflavus

Class: Amino-acid biosynthesis. Proteins placed by automatic annotation (unreviewed entries).

Sub-pathway: (4-hydroxyphenyl)pyruvate from prephenate (NAD(+) route)
Step 1 of 1: prephenate dehydrogenase (EC 1.3.1.12). Genes: tyrA2 (SMD44_01883, A0A1Z1W7P6)
  prephenate + NAD(+) = 3-(4-hydroxyphenyl)pyruvate + CO2 + NADH [RHEA:13869]
